MapMan bin: Chromatin organisation > histone chaperone activities > histone chaperone (NASP)
Species: Triticum aestivum
Database: MapMan bin assignment (PLAZA 5.0)
Identifier: 12.2.5
Parent bin: Chromatin organisation > histone chaperone activities

Genes assigned to this bin (12):
LOC123114092, TraesCS1B03G0363200, LOC123105394, LOC123090629, TraesCS2B03G0970700, LOC123052913, LOC123113668, LOC123053834, TraesCS4B03G0043300, LOC123087828, TraesCS1D03G0272900, LOC123123582
